# Protein processing in endoplasmic reticulum - Candidatus Ruthia magnifica (Calyptogena magnifica)
KEGG pathway rma04141
Organism: Candidatus Ruthia magnifica (Calyptogena magnifica) (Prokaryotes > Bacteria > other Gammaproteobacteria > Ruthturnera)
The steps and any description are KEGG's general ones. This genome's genes are matched to them by orthology.
Class: Genetic Information Processing > Folding, sorting and degradation

[Genes]
  Rmag_0493: heat shock protein Hsp90 [K04079]
  Rmag_0428: heat shock protein Hsp20 [K13993]
